MapMan bin: RNA biosynthesis > RNA polymerase I-dependent transcription > CCG-interacting transcriptional regulator (CBP)
Species: Solanum tuberosum
Database: MapMan bin assignment (PLAZA 5.0)
Identifier: 15.2.4
Parent bin: RNA biosynthesis > RNA polymerase I-dependent transcription

Genes assigned to this bin (1):
- LOC102591329 (uncharacterized LOC102591329)
